L-tryptophan degradation via pyruvate pathway in Vibrio mimicus

Class: Amino-acid degradation. Proteins placed by automatic annotation (unreviewed entries).

Sub-pathway: indole and pyruvate from L-tryptophan
Step 1 of 1: tryptophanase (EC 4.1.99.1). Genes: tnaA (AL544_006045, A0A1D8SH22)
  L-tryptophan + H2O = indole + pyruvate + NH4(+) [RHEA:19553]
